One subsystem of sjapgem S.japonica carotenoid curated, a genome-scale metabolic model of Saccharina japonica: 5 reactions and 10 genes.

- acetyl-CoA + L-serine -> O-acetyl-L-serine + CoA in the cytosol. serine acetyltransferase, encoded by (SJ14890) or (SJ15518) or (SJ00718) or (SJ14691).
- hydrogen selenide + O-acetyl-L-serine -> L-selenocysteine + acetate + H+ in the cytosol. selenocysteine synthase, encoded by (SJ16706) or (SJ01657) or (SJ15937).
- O-phospho-L-homoserine + L-selenocysteine -> phosphate + L-selenocystathionine in the cytosol. O-phosphorylhomoserine phosphate-lyase (adding selenocysteine), encoded by SJ20026.
- L-selenocystathionine + H2O -> ammonium + seleno-L-homocysteine + pyruvate in the cytosol. β L-selenocystathionase, encoded by SJ20949.
- seleno-L-homocysteine + 5-methyltetrahydropteroyl tri-L-glutamate -> seleno-L-methionine + tetrahydropteroyl tri-L-glutamate in the cytosol. RXN-12730, encoded by SJ10794.

Subsystem: seleno-amino acid biosynthesis (plants)